Organism: Haloterrigena turkmenica DSM 5511. Proteins placed by automatic annotation (unreviewed entries).

Member: trehalose-phosphatase (EC 3.1.3.12). Genes: Htur_5219 (D2S3A3)
  alpha,alpha-trehalose 6-phosphate + H2O = alpha,alpha-trehalose + phosphate [RHEA:23420]

Pathway: trehalose biosynthesis (glycan biosynthesis) in Haloterrigena turkmenica DSM 5511.
